AMP biosynthesis via de novo pathway in Aliidiomarina taiwanensis

Class: Purine metabolism. Proteins placed by automatic annotation (unreviewed entries).

Sub-pathway: AMP from IMP
Step 1 of 2: adenylosuccinate synthase (EC 6.3.4.4). Genes: purA (CWE15_05120, A0A432X7E4)
  IMP + L-aspartate + GTP = N(6)-(1,2-dicarboxyethyl)-AMP + GDP + phosphate + 2 H(+) [RHEA:15753]
Step 2 of 2: adenylosuccinate lyase (EC 4.3.2.2). Genes: CWE15_03140 (A0A432XA26)
  N(6)-(1,2-dicarboxyethyl)-AMP = fumarate + AMP [RHEA:16853]
  (2S)-2-[5-amino-1-(5-phospho-beta-D-ribosyl)imidazole-4-carboxamido]succinate = 5-amino-1-(5-phospho-beta-D-ribosyl)imidazole-4-carboxamide + fumarate [RHEA:23920]
